Organism: Mucilaginibacter celer. Proteins placed by automatic annotation (unreviewed entries).

Member: starch synthase (EC 2.4.1.21). Genes: glgA (HYN43_024805, A0A494VRR4)
  [(1->4)-alpha-D-glucosyl](n) + ADP-alpha-D-glucose = [(1->4)-alpha-D-glucosyl](n+1) + ADP + H(+) [RHEA:18189]
Other members. Genes: glgB (HYN43_016630, A0A494VN68)

Pathway: glycogen biosynthesis (glycan biosynthesis) in Mucilaginibacter celer.
